A KEGG organism pathway
Organism: Leptonychotes weddellii (Weddell seal) (Eukaryotes > Animals > Mammals > Carnivora)
Genes are placed on KEGG's reference pathway by orthology. The organism may not use every step.

[Interactions and regulation (reference wiring, genes placed by orthology)]
VAMP1/VAMP2/VAMP3 activates the complex of SNAP23 + STX1A/STX4/102745002 [STX1B_2_3].
VAMP4 activates the complex of SNAP23 + STX1A/STX4/102745002 [STX1B_2_3].
VAMP4 activates the complex of STX16 + STX6 + VTI1B/VTI1A.
YKT6 activates the complex of VTI1B/VTI1A + STX8 + STX7.
BET1L/BET1 activates the complex of 102733946 [SEC22] + GOSR2 + STX5.
102733946 [SEC22] activates the complex of BNIP1 + USE1 + STX18.

[Genes]
STX1A (102741409): syntaxin 1A [K04560]
102745002: syntaxin-3 [K08486]
STX11 (102732915): syntaxin 11 [K08487]
STX19 (102742628): syntaxin 11 [K08487]
STX7 (102743272): syntaxin 7 [K08488]
STX16 (102741406): syntaxin 16 [K08489]
STX5 (102746950): syntaxin 5 [K08490]
STX17 (102737708): syntaxin 17 [K08491]
STX18 (102739646): syntaxin 18 [K08492]
VTI1B (102733584): vesicle transport through interaction with t-SNAREs 1 [K08493]
VTI1A (102734692): vesicle transport through interaction with t-SNAREs 1 [K08493]
GOSR1 (102729939): Golgi SNAP receptor complex member 1 [K08495]
102732790: Golgi SNAP receptor complex member 1 [K08495]
GOSR2 (102747081): Golgi SNAP receptor complex member 2 [K08496]
BNIP1 (102741291): protein transport protein SEC20 [K08497]
STX6 (102749158): syntaxin 6 [K08498]
STX8 (102730902): syntaxin 8 [K08501]
BET1L (102740709): blocked early in transport 1 [K08504]
BET1 (102746480): blocked early in transport 1 [K08504]
USE1 (102732439): unconventional SNARE in the endoplasmic reticulum protein 1 [K08507]
SNAP23 (102741953): synaptosomal-associated protein 23 [K08508]
SNAP29 (102741608): synaptosomal-associated protein 29 [K08509]
VAMP1 (102726506): vesicle-associated membrane protein 1 [K08510]
VAMP8 (102747157): vesicle-associated membrane protein 8 [K08512]
VAMP4 (102740896): vesicle-associated membrane protein 4 [K08513]
VAMP5 (102747456): vesicle-associated membrane protein 5 [K08514]
VAMP7 (102744024): vesicle-associated membrane protein 7 [K08515]
YKT6 (102726288): synaptobrevin homolog YKT6 [K08516]
102733946: vesicle transport protein SEC22 [K08517]
STX4 (102750687): syntaxin 4 [K13502]
VAMP2 (102733774): vesicle-associated membrane protein 2 [K13504]
VAMP3 (102729199): vesicle-associated membrane protein 3 [K13505]

This pathway is SNARE interactions in vesicular transport - Leptonychotes weddellii (Weddell seal).
KEGG pathway lww04130
Class: Genetic Information Processing > Folding, sorting and degradation
